TCA cycle in Pontibrevibacter nitratireducens ALG8

Genome GCF_011290545.1 (Alphaproteobacteria); 13 of 16 orthologous groups present.

- GltA, Citrate synthase (COG0372; EC 2.3.3.16): G8E03_RS02425 (WP_166188301.1, 264 aa), G8E03_RS10840 (WP_166191586.1, 430 aa)
  oxaloacetate + acetyl-CoA + H2O = citrate + CoA + H(+)
- AcnA, Aconitase A (COG1048; EC 4.2.1.3): G8E03_RS08385 (WP_166190620.1, 922 aa)
  citrate = D-threo-isocitrate
- Icd, Isocitrate dehydrogenase (COG0538; EC 1.1.1.42): G8E03_RS10060 (WP_166191223.1, 403 aa)
  D-threo-isocitrate + NADP(+) = 2-oxoglutarate + CO2 + NADPH
- IcdM, Isocitrate dehydrogenase (COG2838; EC 1.1.1.42): G8E03_RS17050 (WP_166195512.1, 735 aa)
  D-threo-isocitrate + NADP(+) = 2-oxoglutarate + CO2 + NADPH
- LeuB, Isocitrate dehydrogenase (COG0473; EC 1.1.1.42): G8E03_RS01285 (WP_166187739.1, 369 aa)
  D-threo-isocitrate + NADP(+) = 2-oxoglutarate + CO2 + NADPH
- SucA, 2-oxoglutarate dehydrogenase complex, dehydrogenase (E1) component (COG0567; EC 1.2.4.2): G8E03_RS14475 (WP_166193452.1, 985 aa)
  N(6)-[(R)-lipoyl]-L-lysyl-[protein] + 2-oxoglutarate + H(+) = N(6)-[(R)-S(8)-succinyldihydrolipoyl]-L-lysyl-[protein] + CO2
- SucD, Succinyl-CoA synthetase, alpha subunit (COG0074; EC 6.2.1.5): G8E03_RS14465 (WP_166193446.1, 294 aa)
  succinate + ATP + CoA = succinyl-CoA + ADP + phosphate
- SucC, Succinyl-CoA synthetase, beta subunit (COG0045; EC 6.2.1.5): G8E03_RS14445 (WP_166193434.1, 397 aa)
  succinate + ATP + CoA = succinyl-CoA + ADP + phosphate
- SdhA, Succinate dehydrogenase, flavoprotein subunit (COG1053; EC 1.3.5.1): G8E03_RS14615 (WP_166193529.1, 601 aa), G8E03_RS17235 (WP_166195617.1, 569 aa)
  a quinone + succinate = fumarate + a quinol
- SdhB/FrdB, Succinate dehydrogenase, Fe-S protein subunit (COG0479; EC 1.3.5.1): G8E03_RS14625 (WP_166193535.1, 259 aa)
  a quinone + succinate = fumarate + a quinol
- FumC, Fumarase hydratase, class II (COG0114; EC 4.2.1.2): G8E03_RS06780 (WP_166190045.1, 463 aa)
  (S)-malate = fumarate + H2O
- Mdh, Malate dehydrogenase (COG0039; EC 1.1.1.37): G8E03_RS14570 (WP_166193505.1, 320 aa)
  (S)-malate + NAD(+) = oxaloacetate + NADH + H(+)
- AllD, Malate dehydrogenase (COG2055; EC 1.1.1.37): G8E03_RS10985 (WP_166191665.1, 336 aa)
  (S)-malate + NAD(+) = oxaloacetate + NADH + H(+)
Not found in this genome: AcnB (COG1049), TtdA (COG1951), FumA (COG1838)
